2-deoxy-D-ribose 1-phosphate degradation in Sharpea azabuensis

Class: Carbohydrate degradation. Proteins placed by automatic annotation (unreviewed entries).

Sub-pathway: D-glyceraldehyde 3-phosphate and acetaldehyde from 2-deoxy-alpha-D-ribose 1-phosphate
Step 2 of 2: deoxyribose-phosphate aldolase (EC 4.1.2.4). Genes: deoC (SAMN04487834_101037, A0A1H6S1P7)
  2-deoxy-D-ribose 5-phosphate = D-glyceraldehyde 3-phosphate + acetaldehyde [RHEA:12821]
